Pathway: Focal adhesion - Mugil cephalus (flathead mullet)
KEGG pathway mcep04510
Organism: Mugil cephalus (flathead mullet) (Eukaryotes > Animals > Fishes > other Teleostei)
The steps and any description are KEGG's general ones. This genome's genes are matched to them by orthology.
Class: Cellular Processes > Cellular community - eukaryotes

Cell-matrix adhesions play essential roles in important biological processes including cell motility, cell proliferation, cell differentiation, regulation of gene expression and cell survival. At the cell-extracellular matrix contact points, specialized structures are formed and termed focal adhesions, where bundles of actin filaments are anchored to transmembrane receptors of the integrin family through a multi-molecular complex of junctional plaque proteins. Some of the constituents of focal adhesions participate in the structural link between membrane receptors and the actin cytoskeleton, while others are signalling molecules, including different protein kinases and phosphatases, their substrates, and various adapter proteins. Integrin signaling is dependent upon the non-receptor tyrosine kinase activities of the FAK and src proteins as well as the adaptor protein functions of FAK, src and Shc to initiate downstream signaling events. These signalling events culminate in reorganization of the actin cytoskeleton; a prerequisite for changes in cell shape and motility, and gene expression. Similar morphological alterations and modulation of gene expression are initiated by the binding of growth factors to their respective receptors, emphasizing the considerable crosstalk between adhesion- and growth factor-mediated signalling.

## Interactions and regulation (reference wiring, genes placed by orthology)
* vwf group (vwf, thbs1b, thbs4b, thbs4a, thbs3a, thbs2a, lamc1, lamb1b, lamb1a, lama1, lama2, fn1b, fn1a, col1a1a, col1a2, col1a1b, col2a1b, col2a1a, col4a5, col4a6, col4a3, col4a4, col4a2, col4a1, col6a2, col6a1, col6a3, col9a3, col9a1a, col9a1b, col9a2, lama5, lama4, lamb2l, lamb2, lamb4, lamc2, lamc3, chad, reln, vtna, vtnb, tnca, tnr, tnn, tncb, tnxba, 125023273 [THBS1], 125009331 [THBS2S], 125022322 [THBS2S], 125010227 [COL4A], 125010651 [COL4A], 125016815 [COL6A], 125017096 [COL6A], 125017546 [COL6A], 125019641 [COL9A], 125010405 [LAMA3_5], 125006068 [LAMB3]) activates the complex of itgb1a group (itgb1a, itgb3a, itgb4, itgb5, itgb6, itgb8, 125010703 [ITGB1], 125010704 [ITGB1], 125022881 [ITGB3]) + itga2b group (itga2b, itga1, itga2.2, itga3b, itga4, itga5, itga6a, itgav, itga7, itga8, itga9, itga10, itga11a, 124998196 [ITGA3], 125006891 [ITGA5], 125010593 [ITGA6], 125015031 [ITGA11]).
* flna/flnba binds the complex of itgb1a group + itga2b group.
* zyx binds actn4/actn1 and actb2 group (actb2, 125003914 [ACTB_G1], 125012012 [ACTB_G1], 125012801 [ACTB_G1], 125012829 [ACTB_G1]).
* actn4/actn1 binds the complex of itgb1a group + itga2b group.
* vaspb/125020877 [VASP] binds the complex of itgb1a group + itga2b group and actb2 group.
* emp2 binds itgb1a group.
* itgb1a group binds cav1 group (cav1, cav4a, cav2, cav4b, cav3, 125007027 [CAV2]) and prkcab group (prkcab, prkcaa, prkcbb, prkcg, 125003616 [PRKCB]).
* itgb1a group activates src/125006668 [SRC] and ptk2aa/125016724 [PTK2].
* cav1 group activates fynb/fyna.
* fynb/fyna activates shc1 group (shc1, shc2, shc3, 125005205 [SHC4]) by phosphorylation.
* shc1 group activates 124998162 [GRB2].
* 124998162 [GRB2] activates sos2/125003676 [SOS].
* sos2/125003676 [SOS] activates 125015016 [HRAS].
* 125015016 [HRAS] activates pik3cb group (pik3cb, pik3cd, pik3r1, pik3r3b, pik3r2, 125009384 [PIK3CA_B_D], 125010793 [PIK3CA_B_D], 125009744 [PIK3R1_2_3], 125011199 [PIK3R1_2_3], 125012779 [PIK3R1_2_3]) and raf1a.
* pik3cb group is linked to ilk/125013895 [ILK], pdpk1b, akt3b group (akt3b, akt2, akt3a, akt1, 125020875 [AKT]) and vav3a group (vav3a, vav2, 125004183 [VAV], 125010100 [VAV]) via Phosphatidylinositol-3,4,5-trisphosphate.
* pdpk1b phosphorylates akt3b group.
* akt3b group inhibits gsk3ba by phosphorylation.
* gsk3ba inhibits ctnnb1/125019954 [CTNNB1] by phosphorylation.
* ctnnb1/125019954 [CTNNB1] induces expression of ccnd1 group (ccnd1, ccndx, ccnd2a, ccnd3, 125014367 [CCND1], 125000184 [CCND2]).
* ilk/125013895 [ILK] binds pxnb/125006662 [PXN].
* ilk/125013895 [ILK] phosphorylates akt3b group.
* pxnb/125006662 [PXN] binds the complex of itgb1a group + itga2b group, 125018749 [VCL]/125022899 [VCL] and parvb/parvg/parvaa.
* pxnb/125006662 [PXN] acts indirectly on actb2 group.
* parvb/parvg/parvaa binds the complex of itgb1a group + itga2b group, ilk/125013895 [ILK] and actb2 group.
* 125018749 [VCL]/125022899 [VCL] binds actn4/actn1, tln1/tln2a/tln2b and actb2 group.
* tln1/tln2a/tln2b binds the complex of itgb1a group + itga2b group.
* vav3a group activates rac2 group (rac2, rac3b, 124998073 [RAC1], 125023006 [RAC1]).
* rac2 group activates pak1 group (pak1, pak2b, pak4, pak5, 125024123 [PAK2], 125020984 [PAK3], 124998882 [PAK6], 125023286 [PAK6]).
* rac2 group acts indirectly on mapk10 group (mapk10, mapk9, mapk8a, mapk8b) (phosphorylation).
* rac2 group indirectly activates actb2 group.
* pak1 group phosphorylates raf1a and map2k1.
* pak1 group inhibits mylk5 group (mylk5, mylk4b, mylk4a, 125022708 [MYLK]) by phosphorylation.
* mylk5 group activates myl2a group (myl2a, myl2b, myl7, myl9b, myl12.1, myl12.2, mylpfa, 124996562 [MYL5], 125022160 [MYLPF]) by phosphorylation.
* myl2a group activates actb2 group.
* raf1a phosphorylates map2k1.
* raf1a inhibits badb by phosphorylation.
* map2k1 phosphorylates mapk3/mapk1.
* map2k1 inhibits badb by phosphorylation.
* mapk3/mapk1 phosphorylates elk1 and bcl2b.
* elk1 induces expression of ccnd1 group and birc2/xiap.
* mapk10 group phosphorylates june/jun/125010340 [JUN].
* june/jun/125010340 [JUN] induces expression of ccnd1 group.
* prkcab group activates ptk2aa/125016724 [PTK2] by phosphorylation.
* ptk2aa/125016724 [PTK2] activates pik3cb group and 124998162 [GRB2].
* ptk2aa/125016724 [PTK2] phosphorylates src/125006668 [SRC], rasgrf1/125005756 [RASGRF1] and bcar1.
* ptk2aa/125016724 [PTK2] activates shc1 group and pxnb/125006662 [PXN] by phosphorylation.
* ptk2aa/125016724 [PTK2] acts indirectly on capn8 group (capn8, capn2l, capn2b, 125019146 [CAPN2], 125019147 [CAPN2]).
* rasgrf1/125005756 [RASGRF1] activates rhoab group (rhoab, rhoca, 125006645 [RHOA], 125011903 [RHOA], 125011912 [RHOA]).
* rhoab group activates rock1/rock2a/124999124 [ROCK2] and pip5k1ba group (pip5k1ba, pip5k1ca, pip5k1bb, 125011241 [PIP5K], 125016611 [PIP5K], 125020356 [PIP5K]).
* rock1/rock2a/124999124 [ROCK2] phosphorylates myl2a group.
* rock1/rock2a/124999124 [ROCK2] inhibits ppp1caa group (ppp1caa, ppp1cc, ppp1r12a, ppp1r12c, zmp:0000001167, 124998754 [PPP1C], 125015714 [PPP1C], 125023722 [PPP1C], 125011494 [PPP1R12B]) by phosphorylation.
* ppp1caa group inhibits myl2a group by dephosphorylation.
* pip5k1ba group is linked to 125018749 [VCL]/125022899 [VCL] and actb2 group via 1-Phosphatidyl-D-myo-inositol 4,5-bisphosphate.
* src/125006668 [SRC] phosphorylates arhgap35a/arhgap35b/arhgap5.
* arhgap35a/arhgap35b/arhgap5 inhibits rhoab group.
* capn8 group inhibits tln1/tln2a/tln2b.
* bcar1 activates crkl/crk/125021087 [CRK].
* crkl/crk/125021087 [CRK] activates dock1, rapgef1b/125012308 [RAPGEF1] and pxnb/125006662 [PXN].
* rapgef1b/125012308 [RAPGEF1] activates 125006269 [RAP1A]/125006718 [RAP1A]/124999895 [RAP1B].
* 125006269 [RAP1A]/125006718 [RAP1A]/124999895 [RAP1B] activates mapk10 group and braf.
* braf phosphorylates map2k1.
* dock1 activates rac2 group.
* ptenb/125018803 [PTEN] inhibits ptk2aa/125016724 [PTK2] by dephosphorylation.
* ptenb/125018803 [PTEN] inhibits Phosphatidylinositol-3,4,5-trisphosphate by dephosphorylation.
* Phosphatidylinositol-3,4,5-trisphosphate activates ilk/125013895 [ILK], pdpk1b and akt3b group.
* cdc42l group (cdc42l, 125006588 [CDC42], 125020027 [CDC42], 125021012 [CDC42]) activates pak1 group.
* cdc42l group indirectly activates actb2 group and rac2 group.
* egf group (egf, pdgfab, vegfab, vegfba, pgfb, vegfc, vegfd, pdgfc, pdgfd, igf3, igf1, hgfa, hgfb, 124999936 [PDGFA], 125003850 [PDGFB], 124999177 [PGF], 125001275 [VEGFC_D]) activates egfra group (egfra, pdgfra, erbb2, igf1rb, igf1ra, pdgfrb, flt1, kdrl, flt4, kdr, met, 125021590 [PDGFRB]).
* egfra group activates shc1 group, ptk2aa/125016724 [PTK2] and pik3cb group.
* emp1a/124998313 [EMP1] binds egfra group.

## Genes
* lama1 (124995489): laminin subunit alpha-1 [K05637]
* myl12.1 (124995534): myosin, light chain 12, genome duplicate 1 [K12757]
* itgb1a (124995595): integrin beta-1a isoform X1 [K05719]
* vav3a (124995643): guanine nucleotide exchange factor VAV [K05730]
* flt1 (124995988): vascular endothelial growth factor receptor 1 isoform X1 [K05096; EC 2.7.10.1]
* col9a3 (124996006): collagen alpha-3(IX) chain [K08131]
* pik3r1 (124996387): phosphatidylinositol 3-kinase regulatory subunit alpha [K02649]
* rapgef1b (124996400): rap guanine nucleotide exchange factor 1b isoform X1 [K06277]
* thbs4b (124996477): thrombospondin-4-B [K04659]
* vav2 (124996488): guanine nucleotide exchange factor VAV2 isoform X1 [K05730]
* tln1 (124996554): talin-1 isoform X1 [K06271]
* 124996562: myosin regulatory light chain 5 [K12753]
* crkl (124996666): crk-like protein [K04438]
* itga1 (124996736): integrin alpha-1 [K06480]
* tnca (124996788): tenascin isoform X1 [K06252]
* june (124996826): JunE proto-oncogene, AP-1 transcription factor subunit [K04448]
* mapk10 (124997018): mitogen-activated protein kinase 10 isoform X1 [K04440; EC 2.7.11.24]
* flna (124997044): filamin-A isoform X1 [K04437]
* lamc3 (124997088): laminin subunit gamma-3 [K06247]
* pip5k1ba (124997093): phosphatidylinositol-4-phosphate 5-kinase, type I, beta A [K00889; EC 2.7.1.68]
* shc3 (124997099): SHC-transforming protein 3 [K17448]
* itgb3a (124997320): integrin beta-3a [K06493]
* mylpfa (124997457): myosin regulatory light chain 2, skeletal muscle [K12758]
* mapk3 (124997478): mitogen-activated protein kinase 3 [K04371; EC 2.7.11.24]
* prkcbb (124997521): protein kinase C beta type isoform X1 [K19662; EC 2.7.11.13]
* emp2 (124997545): epithelial membrane protein 2 [K26256]
* ppp1caa (124997688): protein phosphatase 1, catalytic subunit, alpha isozyme A [K06269; EC 3.1.3.16]
* prkcab (124997961): protein kinase C alpha type isoform X1 [K02677; EC 2.7.11.13]
* 124998073: ras-related C3 botulinum toxin substrate 1 [K04392]
* actb2 (124998080): actin, cytoplasmic 2 [K05692]
* col1a1a (124998126): collagen, type I, alpha 1a isoform X1 [K06236]
* 124998162: growth factor receptor-bound protein 2 [K04364]
* ccndx (124998171): cyclin Dx [K10151]
* igf3 (124998181): insulin-like growth factor 3 [K05459]
* 124998196: integrin alpha-3-like isoform X1 [K06482]
* pdgfab (124998222): platelet-derived growth factor alpha polypeptide B [K04359]
* itga2b (124998258): integrin alpha-IIb [K06476]
* 124998313: epithelial membrane protein 1 [K26255]
* mylk5 (124998363): myosin light chain kinase, smooth muscle isoform X1 [K00907; EC 2.7.11.18]
* 124998754: serine/threonine-protein phosphatase PP1 catalytic subunit [K06269; EC 3.1.3.16]
* fynb (124998801): tyrosine-protein kinase fynb isoform X1 [K05703; EC 2.7.10.2]
* lama2 (124998813): laminin subunit alpha-2 isoform X1 [K05637]
* vegfab (124998818): vascular endothelial growth factor Ab isoform X1 [K05448]
* pak5 (124998847): serine/threonine-protein kinase PAK 5 isoform X1 [K05736; EC 2.7.11.1]
* 124998882: p21-activated kinase 6 [K05735; EC 2.7.11.1]
* thbs1b (124999037): thrombospondin-1 isoform X1 [K16857]
* raf1a (124999107): raf-1 proto-oncogene, serine/threonine kinase A isoform X1 [K04366; EC 2.7.11.1]
* 124999124: rho-associated protein kinase 1-like isoform X1 [K17388; EC 2.7.11.39]
* 124999177: placenta growth factor [K16859]
* lama4 (124999255): laminin subunit alpha-4 [K06241]
* hgfa (124999725): hepatocyte growth factor a isoform X1 [K05460]
* 124999895: ras-related protein Rap-1b-like [K07836]
* ppp1r12a (124999912): protein phosphatase 1 regulatory subunit 12A isoform X1 [K06270]
* 124999936: platelet-derived growth factor subunit A [K04359]
* braf (125000036): serine/threonine-protein kinase B-raf isoform X1 [K04365; EC 2.7.11.1]
* 125000184: G1/S-specific cyclin-D2 [K10151]
* lamb1b (125000266): laminin subunit beta-1b [K05636]
* igf1 (125000330): insulin-like growth factor I isoform X1 [K05459]
* 125001275: vascular endothelial growth factor C/D [K05449]
* 125003616: classical protein kinase C beta type [K19662; EC 2.7.11.13]
* vegfc (125003653): vascular endothelial growth factor C isoform X1 [K05449]
* 125003676: son of sevenless [K03099]
* col9a1a (125003733): collagen, type IX, alpha 1a [K08131]
* 125003850: platelet-derived growth factor subunit B [K17386]
* 125003914: actin, cytoplasmic 2 [K05692]
* 125004183: guanine nucleotide exchange factor VAV [K05730]
* emp1a (125004218): epithelial membrane protein 1 [K26255]
* prkcaa (125004243): protein kinase C, alpha, a isoform X1 [K02677; EC 2.7.11.13]
* rac2 (125004257): ras-related C3 botulinum toxin substrate 2 [K07860]
* capn8 (125004579): calpain-8 isoform X1 [K03853; EC 3.4.22.53]
* capn2l (125004580): calpain 2, (m/II) large subunit, like [K03853; EC 3.4.22.53]
* capn2b (125004581): calpain 2, (m/II) large subunit B [K03853; EC 3.4.22.53]
* akt3b (125004613): RAC-gamma serine/threonine-protein kinase [K04456; EC 2.7.11.1]
* ppp1r12c (125004646): protein phosphatase 1 regulatory subunit 12C isoform X1 [K17457]
* rhoab (125005026): rho-related GTP-binding protein RhoA-B [K04513]
* fn1b (125005127): fibronectin 1b isoform X1 [K05717]
* tln2a (125005167): talin-2a isoform X1 [K06271]
* 125005205: SHC-transforming protein 4 [K17449]
* igf1rb (125005277): insulin-like growth factor 1b receptor [K05087; EC 2.7.10.1]
* itgb6 (125005336): integrin beta-6 [K06589]
* itga5 (125005425): integrin alpha-5 [K06484]
* vegfd (125005499): vascular endothelial growth factor D isoform X1 [K05449]
* ccnd1 (125005752): G1/S-specific cyclin-D1 [K04503]
* 125005756: Ras-specific guanine nucleotide-releasing factor 1 [K04349]
* itga11a (125005935): integrin alpha-11a isoform X1 [K06587]
* 125006068: laminin, beta 3 [K06244]
* col2a1b (125006238): collagen, type II, alpha 1b isoform X1 [K19719]
* 125006269: Ras-related protein Rap-1A [K04353]
* 125006588: cell division control protein 42 homolog isoform X1 [K04393]
* 125006645: transforming protein RhoA [K04513]
* 125006662: paxillin [K05760]
* 125006668: tyrosine-protein kinase Src [K05704; EC 2.7.10.2]
* 125006718: Ras-related protein Rap-1A [K04353]
* myl9b (125006768): myosin regulatory light polypeptide 9b [K12755]
* cav3 (125006795): caveolin-3 [K12959]
* myl2a (125006804): myosin regulatory light chain 2a [K10351]
* col4a5 (125006809): collagen alpha-5(IV) chain isoform X1 [K06237]
* 125006891: integrin alpha-5-like [K06484]
* itga7 (125006892): integrin alpha-7 isoform X1 [K06583]
* 125007027: caveolin 2 [K12958]
* cav4a (125007179): caveolin-2 [K12958]
* flnba (125007211): filamin-B [K27392]
* ccnd3 (125007216): G1/S-specific cyclin-D3 [K10152]
* rhoca (125007385): ras homolog family member Ca isoform X1 [K04513]
* pdgfc (125007620): platelet-derived growth factor C [K05450]
* flt4 (125007867): vascular endothelial growth factor receptor 3 isoform X1 [K05097; EC 2.7.10.1]
* kdrl (125007942): vascular endothelial growth factor receptor kdr-like [K05096; EC 2.7.10.1]
* xiap (125007958): E3 ubiquitin-protein ligase XIAP [K04725; EC 2.3.2.27]
* egf (125008212): pro-epidermal growth factor [K04357]
* pdgfrb (125008222): platelet-derived growth factor receptor beta [K05089; EC 2.7.10.1]
* vegfba (125008365): vascular endothelial growth factor B [K05448]
* mapk9 (125008712): mitogen-activated protein kinase 9 [K04440; EC 2.7.11.24]
* elk1 (125009089): ETS domain-containing protein Elk-1 [K04375]
* pdgfra (125009234): platelet-derived growth factor receptor alpha [K04363; EC 2.7.10.1]
* pik3r3b (125009281): phosphoinositide-3-kinase, regulatory subunit 3b (gamma) [K02649]
* 125009331: cartilage oligomeric matrix protein [K04659]
* pak2b (125009338): serine/threonine-protein kinase PAK 2b [K04410; EC 2.7.11.1]
* pip5k1ca (125009346): phosphatidylinositol 4-phosphate 5-kinase type-1 gamma isoform X1 [K00889; EC 2.7.1.68]
* 125009384: phosphatidylinositol-4,5-bisphosphate 3-kinase catalytic subunit alpha/beta/delta [K00922; EC 2.7.1.153]
* kdr (125009413): vascular endothelial growth factor receptor 2 [K05098; EC 2.7.10.1]
* jun (125009453): transcription factor AP-1 [K04448]
* 125009744: phosphoinositide-3-kinase regulatory subunit alpha/beta/delta [K02649]
* mylk4b (125009757): myosin light chain kinase 3 isoform X1 [K00907; EC 2.7.11.18]
* shc2 (125009776): SHC-transforming protein 2 isoform X1 [K17447]
* 125010100: guanine nucleotide exchange factor VAV [K05730]
* 125010227: collagen alpha-5(IV) chain-like [K06237]
* 125010340: transcription factor Jun-like [K04448]
* 125010405: laminin, alpha 3/5 [K06240]
* bcl2b (125010408): apoptosis regulator Bcl-2 [K02161]
* pik3r2 (125010445): phosphatidylinositol 3-kinase regulatory subunit beta isoform X1 [K02649]
* egfra (125010468): epidermal growth factor receptor [K04361; EC 2.7.10.1]
* col6a2 (125010479): collagen alpha-2(VI) chain isoform X1 [K06238]
* 125010593: integrin alpha-6-like isoform X1 [K06485]
* 125010651: collagen alpha-4(IV) chain-like [K06237]
* 125010703: integrin beta-1-like isoform X1 [K05719]
* 125010704: integrin beta-1-like [K05719]
* col4a6 (125010730): collagen alpha-6(IV) chain isoform X1 [K06237]
* myl12.2 (125010771): myosin, light chain 12, genome duplicate 2 [K12757]
* 125010793: phosphatidylinositol-4,5-bisphosphate 3-kinase catalytic subunit alpha/beta/delta [K00922; EC 2.7.1.153]
* rock1 (125010798): rho-associated protein kinase 1 isoform X1 [K04514; EC 2.7.11.39]
* lamc1 (125010883): laminin subunit gamma-1 [K05635]
* lamc2 (125010892): laminin subunit gamma-2 [K06246]
* mylk4a (125011146): myosin light chain kinase 2, skeletal/cardiac muscle isoform X1 [K00907; EC 2.7.11.18]
* tnr (125011170): tenascin-R isoform X1 [K06252]
* tnn (125011177): tenascin-N isoform X1 [K06252]
* 125011199: phosphoinositide-3-kinase regulatory subunit alpha/beta/delta [K02649]
* 125011241: 1-phosphatidylinositol-4-phosphate 5-kinase [K00889; EC 2.7.1.68]
* col6a1 (125011331): collagen alpha-1(VI) chain [K06238]
* 125011494: protein phosphatase 1 regulatory subunit 12B [K12329]
* myl7 (125011684): myosin regulatory light chain 2, atrial isoform [K12754]
* myl2b (125011690): myosin, light chain 2b, regulatory, cardiac, slow [K10351]
* pip5k1bb (125011727): phosphatidylinositol 4-phosphate 5-kinase type-1 beta [K00889; EC 2.7.1.68]
* pxnb (125011786): uncharacterized protein pxnb [K05760]
* thbs4a (125011901): thrombospondin-4a [K04659]
* 125011903: rho-related GTP-binding protein RhoA-D [K04513]
* 125011912: rho-related GTP-binding protein RhoA-C-like [K04513]
* 125012012: actin-like [K05692]
* mapk1 (125012106): mitogen-activated protein kinase 1 [K04371; EC 2.7.11.24]
* tncb (125012107): tenascin isoform X1 [K06252]
* itga2.2 (125012108): integrin alpha-2 [K06481]
* 125012308: Rap guanine nucleotide exchange factor 1 [K06277]
* ppp1cc (125012477): serine/threonine-protein phosphatase PP1-gamma catalytic subunit A [K06269; EC 3.1.3.16]
* 125012779: phosphoinositide-3-kinase regulatory subunit alpha/beta/delta [K02649]
* 125012801: actin, cytoplasmic 1-like [K05692]
* 125012829: actin-like [K05692]
* badb (125012876): BCL2 associated agonist of cell death b isoform X1 [K02158]
* col4a3 (125012970): collagen alpha-5(IV) chain [K06237]
* arhgap35a (125012989): rho GTPase-activating protein 35 [K05732]
* pdgfd (125013002): platelet-derived growth factor D isoform X1 [K05450]
* pak1 (125013133): serine/threonine-protein kinase PAK 1 isoform X1 [K04409; EC 2.7.11.1]
* vaspb (125013277): vasodilator-stimulated phosphoprotein isoform X1 [K06274]
* src (125013288): proto-oncogene tyrosine-protein kinase Src isoform X1 [K05704; EC 2.7.10.2]
* pik3cb (125013336): phosphatidylinositol 4,5-bisphosphate 3-kinase catalytic subunit beta isoform isoform X1 [K00922; EC 2.7.1.153]
* akt2 (125013339): RAC-beta serine/threonine-protein kinase [K04456; EC 2.7.11.1]
* crk (125013379): adapter molecule crk [K04438]
* actn4 (125013436): alpha-actinin-4 isoform X1 [K05699]
* pak4 (125013445): serine/threonine-protein kinase PAK 4 isoform X1 [K05734; EC 2.7.11.1]
* vtna (125013711): vitronectin A [K06251]
* 125013895: integrin-linked protein kinase [K06272; EC 2.7.11.1]
* col4a4 (125014171): collagen alpha-4(IV) chain [K06237]
* 125014367: G1/S-specific cyclin-D1 [K04503]
* ccnd2a (125014371): G1/S-specific cyclin-D2a [K10151]
* igf1ra (125014422): insulin-like growth factor 1a receptor [K05087; EC 2.7.10.1]
* parvb (125014500): beta-parvin isoform X1 [K06275]
* parvg (125014501): gamma-parvin [K06275]
* zmp:0000001167 (125014678): protein phosphatase 1 regulatory subunit 12A isoform X1 [K17457]
* tln2b (125014692): talin-2 isoform X1 [K06271]
* reln (125014766): reelin isoform X1 [K06249; EC 3.4.21.-]
* parvaa (125014887): parvin, alpha A [K06275]
* bcar1 (125014911): breast cancer anti-estrogen resistance protein 1 isoform X1 [K05726]
* met (125014929): hepatocyte growth factor receptor isoform X1 [K05099; EC 2.7.10.1]
* cav1 (125014964): caveolin-1 [K06278]
* 125015016: GTPase HRas [K02833]
* 125015031: integrin alpha-11-like isoform X1 [K06587]
* vwf (125015133): von Willebrand factor [K03900]
* col2a1a (125015157): collagen, type II, alpha 1a isoform X1 [K19719]
* map2k1 (125015166): dual specificity mitogen-activated protein kinase kinase 1 [K04368; EC 2.7.12.2]
* rasgrf1 (125015268): ras-specific guanine nucleotide-releasing factor 1 [K04349]
* lamb1a (125015324): laminin subunit beta-1a [K05636]
* cav2 (125015428): caveolin-2 [K12958]
* hgfb (125015538): hepatocyte growth factor [K05460]
* lamb4 (125015539): laminin subunit beta-4 isoform X1 [K06245]
* 125015714: serine/threonine-protein phosphatase PP1 catalytic subunit [K06269; EC 3.1.3.16]
* tnxba (125015808): tenascin [K06252]
* itga8 (125015947): integrin alpha-8 [K06584]
* prkcg (125015974): protein kinase C alpha type [K19663; EC 2.7.11.13]
* shc1 (125016060): SHC-transforming protein 1 isoform X1 [K06279]
* ctnnb1 (125016070): catenin beta-1 isoform X1 [K02105]
* zyx (125016194): zyxin [K06273]
* cdc42l (125016280): cell division cycle 42, like [K04393]
* 125016611: 1-phosphatidylinositol-4-phosphate 5-kinase [K00889; EC 2.7.1.68]
* 125016724: focal adhesion kinase 1 [K05725; EC 2.7.10.2]
* thbs3a (125016781): thrombospondin-3a [K04659]
* 125016815: collagen alpha-6(VI) chain-like [K06238]
* itga10 (125017062): integrin alpha-10 [K06586]
* 125017096: LOW QUALITY PROTEIN: collagen alpha-6(VI) chain-like [K06238]
* itgav (125017427): integrin alpha-V [K06487]
* itgb5 (125017432): integrin beta-5 [K06588]
* itga4 (125017544): integrin alpha-4 [K06483]
* 125017546: collagen alpha-2(VI) chain-like [K06238]
* fn1a (125017564): fibronectin 1a [K05717]
* col4a2 (125017569): collagen alpha-2(IV) chain isoform X1 [K06237]
* col4a1 (125017570): collagen alpha-1(IV) chain [K06237]
* gsk3ba (125017729): glycogen synthase kinase-3 beta isoform X1 [K03083; EC 2.7.11.26]
* col6a3 (125018021): LOW QUALITY PROTEIN: collagen alpha-3(VI) chain [K06238]
* itga6a (125018242): integrin alpha-6 isoform X1 [K06485]
* akt3a (125018547): RAC-gamma serine/threonine-protein kinase isoform X1 [K04456; EC 2.7.11.1]
* cav4b (125018710): caveolin-2 [K12958]
* 125018749: vinculin-like isoform X1 [K05700]
* 125018803: phosphatidylinositol-3,4,5-trisphosphate 3-phosphatase and dual-specificity protein phosphatase PTEN [K01110; EC 3.1.3.16, 3.1.3.48, 3.1.3.67]
* col9a1b (125018829): collagen, type IX, alpha 1b [K08131]
* lamb2l (125018901): laminin subunit beta-2 isoform X1 [K06243]
* lamb2 (125018917): laminin subunit beta-2 isoform X1 [K06243]
* thbs2a (125018974): thrombospondin-2 isoform X1 [K04659]
* itga9 (125019018): integrin alpha-9 [K06585]
* 125019146: calpain-2 catalytic subunit-like [K03853; EC 3.4.22.53]
* 125019147: calpain-2 catalytic subunit-like [K03853; EC 3.4.22.53]
* mapk8a (125019343): mitogen-activated protein kinase 8 isoform X1 [K04440; EC 2.7.11.24]
* 125019641: collagen type IX alpha [K08131]
* ptk2aa (125019908): protein tyrosine kinase 2aa isoform X1 [K05725; EC 2.7.10.2]
* 125019954: catenin beta 1 [K02105]
* 125020027: cell division control protein 42 homolog [K04393]
* col1a2 (125020056): collagen alpha-2(I) chain isoform X1 [K06236]
* col9a2 (125020069): collagen alpha-2(IX) chain [K08131]
* 125020356: 1-phosphatidylinositol-4-phosphate 5-kinase [K00889; EC 2.7.1.68]
* itgb8 (125020401): integrin beta-8 [K06591]
* arhgap35b (125020729): rho GTPase-activating protein 35 [K05732]
* 125020875: RAC serine/threonine-protein kinase [K04456; EC 2.7.11.1]
* 125020877: vasodilator-stimulated phosphoprotein-like [K06274]
* 125020984: p21-activated kinase 3 [K05733; EC 2.7.11.1]
* 125021012: cell division control protein 42 homolog isoform X1 [K04393]
* 125021087: C-crk adapter molecule crk [K04438]
* lama5 (125021100): laminin subunit alpha-5 isoform X1 [K06240]
* birc2 (125021342): baculoviral IAP repeat-containing protein 2 [K16060]
* 125021590: platelet-derived growth factor receptor beta [K05089; EC 2.7.10.1]
* vtnb (125021727): vitronectin B [K06251]
* ilk (125021750): integrin-linked protein kinase [K06272; EC 2.7.11.1]
* dock1 (125022058): dedicator of cytokinesis protein 1 isoform X1 [K13708]
* ptenb (125022104): phosphatidylinositol 3,4,5-trisphosphate 3-phosphatase and dual-specificity protein phosphatase PTEN [K01110; EC 3.1.3.16, 3.1.3.48, 3.1.3.67]
* mapk8b (125022122): mitogen-activated protein kinase 8 isoform X1 [K04440; EC 2.7.11.24]
* 125022160: myosin regulatory light chain 2, skeletal muscle [K12758]
* pdpk1b (125022245): 3-phosphoinositide-dependent protein kinase 1 [K06276; EC 2.7.11.1]
* erbb2 (125022253): receptor tyrosine-protein kinase ErbB-2 [K05083; EC 2.7.10.1]
* itga3b (125022267): integrin alpha-3b isoform X1 [K06482]
* rac3b (125022308): ras-related C3 botulinum toxin substrate 3b [K07861]
* 125022322: thrombospondin-2-like isoform X1 [K04659]
* itgb4 (125022542): integrin beta-4 isoform X1 [K06525]
* chad (125022560): chondroadherin [K06248]
* 125022708: myosin-light-chain kinase [K00907; EC 2.7.11.18]
* 125022881: integrin beta-3-like [K06493]
* 125022899: vinculin isoform X1 [K05700]
* 125023006: ras-related C3 botulinum toxin substrate 1-like [K04392]
* col1a1b (125023025): collagen, type I, alpha 1b [K06236]
* 125023273: thrombospondin 1 [K16857]
* 125023286: p21-activated kinase 6 [K05735; EC 2.7.11.1]
* fyna (125023380): tyrosine-protein kinase fyna isoform X1 [K05703; EC 2.7.10.2]
* rock2a (125023444): rho-associated protein kinase 2 isoform X1 [K17388; EC 2.7.11.39]
* sos2 (125023452): son of sevenless homolog 2 [K03099]
* actn1 (125023457): alpha-actinin-1 isoform X1 [K05699]
* pgfb (125023506): placenta growth factor [K16859]
* akt1 (125023675): RAC-alpha serine/threonine-protein kinase isoform X1 [K04456; EC 2.7.11.1]
* arhgap5 (125023685): rho GTPase-activating protein 5 [K13709]
* 125023722: serine/threonine-protein phosphatase PP1 catalytic subunit [K06269; EC 3.1.3.16]
* 125024123: p21-activated kinase 2 [K04410; EC 2.7.11.1]
* pik3cd (125024403): phosphatidylinositol 4,5-bisphosphate 3-kinase catalytic subunit delta isoform isoform X1 [K00922; EC 2.7.1.153]

## Compounds on the reference map, across all species
1-Phosphatidyl-D-myo-inositol 4,5-bisphosphate; Phosphatidylinositol-3,4,5-trisphosphate

## Related pathways
* MAPK signaling pathway; Cytokine-cytokine receptor interaction; Phosphatidylinositol signaling system; Cell cycle; Wnt signaling pathway; ECM-receptor interaction; Regulation of actin cytoskeleton
